Carbapenem biosynthesis - Metabacillus sediminis
KEGG pathway msee00332
Organism: Metabacillus sediminis (Prokaryotes > Bacteria > Bacilli > Metabacillus)
The steps and any description are KEGG's general ones. This genome's genes are matched to them by orthology.
Only part of this genome's gene assignments is listed here.
Class: Metabolism > Biosynthesis of other secondary metabolites

Reactions:
L-Glutamate => L-Glutamyl 5-phosphate. ATP + L-Glutamate <=> ADP + L-Glutamyl 5-phosphate (R00239, EC 2.7.2.11). Catalysed by glutamate 5-kinase: proB (WCV65_11185).
